7,8-dihydroneopterin triphosphate biosynthesis in Sclerurus mexicanus

Class: Cofactor biosynthesis. Proteins placed by automatic annotation (unreviewed entries).

Sub-pathway: 7,8-dihydroneopterin triphosphate from GTP
Step 1 of 1: GTP cyclohydrolase I (EC 3.5.4.16). Genes: Gch1 (SCLMEX_R02115, A0A7K8W3Q7)
  GTP + H2O = 7,8-dihydroneopterin 3'-triphosphate + formate + H(+) [RHEA:17473]
